Organism: Oropetium thomaeum
Source: MapMan bin assignment (PLAZA 5.0)

Genes assigned to this bin (1):
- Ot_Chr4_g00753

MapMan bin: Protein homeostasis > ubiquitin-proteasome system > membrane-associated protein degradation > ER-associated protein degradation (ERAD) > HRD1 E3 ubiquitin ligase complex > adaptor protein component HRD3
Identifier: 19.2.4.2.1.3
Parent bin: Protein homeostasis > ubiquitin-proteasome system > membrane-associated protein degradation > ER-associated protein degradation (ERAD) > HRD1 E3 ubiquitin ligase complex
